Valine, leucine and isoleucine degradation - Tessaracoccus sp. T2.5-30
KEGG pathway tez00280
Organism: Tessaracoccus sp. T2.5-30 (Prokaryotes > Bacteria > Actinomycetota > Tessaracoccus)
The steps and any description are KEGG's general ones. This genome's genes are matched to them by orthology.
Class: Metabolism > Amino acid metabolism

Propanoyl-CoA metabolism, propanoyl-CoA => succinyl-CoA (module M00741, partly present):
(1) Propanoyl-CoA => (S)-Methylmalonyl-CoA. ATP + Propanoyl-CoA + HCO3- <=> ADP + Orthophosphate + (S)-Methylmalonyl-CoA (R01859, EC 6.4.1.3). Catalysed by acetyl-CoA/propionyl-CoA/long-chain acyl-CoA carboxylase, biotin carboxylase, biotin carboxyl carrier protein: BKM78_03925; propionyl-CoA/long-chain acyl-CoA carboxylase carboxyl transferase subunit: BKM78_03900.
(2) (S)-Methylmalonyl-CoA <=> (R)-Methylmalonyl-CoA. (R)-Methylmalonyl-CoA <=> (S)-Methylmalonyl-CoA (R02765, EC 5.1.99.1). Catalysed by methylmalonyl-CoA/ethylmalonyl-CoA epimerase: BKM78_01290.
(3) (R)-Methylmalonyl-CoA <=> Succinyl-CoA (R00833, EC 5.4.99.2). Catalysed by methylmalonyl-CoA mutase: BKM78_09360, BKM78_09365.

Further reactions:
L-Leucine <=> 4-Methyl-2-oxopentanoate. L-Leucine + 2-Oxoglutarate <=> 4-Methyl-2-oxopentanoate + L-Glutamate (R01090, EC 2.6.1.42). Catalysed by branched-chain amino acid aminotransferase: BKM78_08790.
4-Methyl-2-oxopentanoate + Thiamin diphosphate => 3-Methyl-1-hydroxybutyl-ThPP. 4-Methyl-2-oxopentanoate + Thiamin diphosphate <=> 3-Methyl-1-hydroxybutyl-ThPP + CO2 (R07601, EC 1.2.4.4). Catalysed by 2-oxoisovalerate dehydrogenase E1 component subunit alpha: BKM78_06545; 2-oxoisovalerate dehydrogenase E1 component subunit beta: BKM78_06540; 2-oxoisovalerate dehydrogenase E1 component: BKM78_05440.
3-Methyl-1-hydroxybutyl-ThPP + Enzyme N6-(lipoyl)lysine <=> [Dihydrolipoyllysine-residue (2-methylpropanoyl)transferase] S-(3-methylbutanoyl)dihydrolipoyllysine + Thiamin diphosphate (R07602, EC 1.2.4.4). Catalysed by 2-oxoisovalerate dehydrogenase E1 component subunit alpha: BKM78_06545; 2-oxoisovalerate dehydrogenase E1 component subunit beta: BKM78_06540; 2-oxoisovalerate dehydrogenase E1 component: BKM78_05440.
[Dihydrolipoyllysine-residue (2-methylpropanoyl)transferase] S-(3-methylbutanoyl)dihydrolipoyllysine => 3-Methylbutanoyl-CoA + Enzyme N6-(dihydrolipoyl)lysine. 3-Methylbutanoyl-CoA + Enzyme N6-(dihydrolipoyl)lysine <=> CoA + [Dihydrolipoyllysine-residue (2-methylpropanoyl)transferase] S-(3-methylbutanoyl)dihydrolipoyllysine (R04097, EC 2.3.1.168). Catalysed by 2-oxoisovalerate dehydrogenase E2 component (dihydrolipoyl transacylase): BKM78_06535.
Enzyme N6-(dihydrolipoyl)lysine => Enzyme N6-(lipoyl)lysine. Enzyme N6-(dihydrolipoyl)lysine + NAD+ <=> Enzyme N6-(lipoyl)lysine + NADH + H+ (R07618, EC 1.8.1.4). Catalysed by dihydrolipoyl dehydrogenase: BKM78_00575, BKM78_05445, BKM78_12595.
3-Methyl-2-oxobutanoic acid + Thiamin diphosphate => 2-Methyl-1-hydroxypropyl-ThPP. 3-Methyl-2-oxobutanoic acid + Thiamin diphosphate <=> 2-Methyl-1-hydroxypropyl-ThPP + CO2 (R07599, EC 1.2.4.4). Catalysed by 2-oxoisovalerate dehydrogenase E1 component subunit alpha: BKM78_06545; 2-oxoisovalerate dehydrogenase E1 component subunit beta: BKM78_06540; 2-oxoisovalerate dehydrogenase E1 component: BKM78_05440.
2-Methyl-1-hydroxypropyl-ThPP + Enzyme N6-(lipoyl)lysine <=> [Dihydrolipoyllysine-residue (2-methylpropanoyl)transferase] S-(2-methylpropanoyl)dihydrolipoyllysine + Thiamin diphosphate (R07600, EC 1.2.4.4). Catalysed by 2-oxoisovalerate dehydrogenase E1 component subunit alpha: BKM78_06545; 2-oxoisovalerate dehydrogenase E1 component subunit beta: BKM78_06540; 2-oxoisovalerate dehydrogenase E1 component: BKM78_05440.
(S)-3-Methyl-2-oxopentanoic acid + Thiamin diphosphate => 2-Methyl-1-hydroxybutyl-ThPP. (S)-3-Methyl-2-oxopentanoic acid + Thiamin diphosphate <=> 2-Methyl-1-hydroxybutyl-ThPP + CO2 (R07603, EC 1.2.4.4). Catalysed by 2-oxoisovalerate dehydrogenase E1 component subunit alpha: BKM78_06545; 2-oxoisovalerate dehydrogenase E1 component subunit beta: BKM78_06540; 2-oxoisovalerate dehydrogenase E1 component: BKM78_05440.
Enzyme N6-(lipoyl)lysine + 2-Methyl-1-hydroxybutyl-ThPP => [Dihydrolipoyllysine-residue (2-methylpropanoyl)transferase] S-(2-methylbutanoyl)dihydrolipoyllysine + Thiamin diphosphate. 2-Methyl-1-hydroxybutyl-ThPP + Enzyme N6-(lipoyl)lysine <=> [Dihydrolipoyllysine-residue (2-methylpropanoyl)transferase] S-(2-methylbutanoyl)dihydrolipoyllysine + Thiamin diphosphate (R07604, EC 1.2.4.4). Catalysed by 2-oxoisovalerate dehydrogenase E1 component subunit alpha: BKM78_06545; 2-oxoisovalerate dehydrogenase E1 component subunit beta: BKM78_06540; 2-oxoisovalerate dehydrogenase E1 component: BKM78_05440.
[Dihydrolipoyllysine-residue (2-methylpropanoyl)transferase] S-(2-methylbutanoyl)dihydrolipoyllysine => (S)-2-Methylbutanoyl-CoA + Enzyme N6-(dihydrolipoyl)lysine. (S)-2-Methylbutanoyl-CoA + Enzyme N6-(dihydrolipoyl)lysine <=> CoA + [Dihydrolipoyllysine-residue (2-methylpropanoyl)transferase] S-(2-methylbutanoyl)dihydrolipoyllysine (R03174, EC 2.3.1.168). Catalysed by 2-oxoisovalerate dehydrogenase E2 component (dihydrolipoyl transacylase): BKM78_06535.
Acetyl-CoA <=> Acetoacetyl-CoA. 2 Acetyl-CoA <=> CoA + Acetoacetyl-CoA (R00238, EC 2.3.1.9). Catalysed by acetyl-CoA C-acetyltransferase: BKM78_11280.
[Dihydrolipoyllysine-residue (2-methylpropanoyl)transferase] S-(2-methylpropanoyl)dihydrolipoyllysine => 2-Methylpropanoyl-CoA + Enzyme N6-(dihydrolipoyl)lysine. 2-Methylpropanoyl-CoA + Enzyme N6-(dihydrolipoyl)lysine <=> CoA + [Dihydrolipoyllysine-residue (2-methylpropanoyl)transferase] S-(2-methylpropanoyl)dihydrolipoyllysine (R02662, EC 2.3.1.168). Catalysed by 2-oxoisovalerate dehydrogenase E2 component (dihydrolipoyl transacylase): BKM78_06535.
(S)-3-Hydroxyisobutyrate <=> (S)-Methylmalonate semialdehyde. (S)-3-Hydroxyisobutyrate + NAD+ <=> (S)-Methylmalonate semialdehyde + NADH + H+ (R05066, EC 1.1.1.31). Catalysed by 3-hydroxyisobutyrate dehydrogenase: BKM78_08480.
L-Valine <=> 3-Methyl-2-oxobutanoic acid. L-Valine + 2-Oxoglutarate <=> 3-Methyl-2-oxobutanoic acid + L-Glutamate (R01214, EC 2.6.1.42). Catalysed by branched-chain amino acid aminotransferase: BKM78_08790.
2-Methyl-3-oxopropanoate => Propanoyl-CoA. 2-Methyl-3-oxopropanoate + CoA + NAD+ <=> Propanoyl-CoA + CO2 + NADH + H+ (R00922, EC 1.2.1.27). Catalysed by malonate-semialdehyde dehydrogenase (acetylating) / methylmalonate-semialdehyde dehydrogenase: BKM78_09410.
L-Isoleucine <=> (S)-3-Methyl-2-oxopentanoic acid. L-Isoleucine + 2-Oxoglutarate <=> (S)-3-Methyl-2-oxopentanoic acid + L-Glutamate (R02199, EC 2.6.1.42). Catalysed by branched-chain amino acid aminotransferase: BKM78_08790.
